Organism: Mus musculus (translated from human by orthology)
Evidence: text mining, prediction, high-throughput screens or automatic expansion of pathway diagrams; not curated as such by hand

Text-mined or predicted regulation:
- Transcription factors without a cited paper, each regulates transcription of [this gene product]: E2f4 [PAZAR, DoRothEA confidence D]; Nrf1 [ENCODE-proximal]; Rfx2 [ReMap, DoRothEA confidence D]

Target: Rpp38
Identifier: A2AJG0